Fatty acid activation in Tatlockia micdadei ATCC 33218
Subsystem of EMBL GEMs Tatlockia micdadei ATCC 33218, a genome-scale metabolic model of Tatlockia micdadei ATCC 33218. It holds 5 reactions and 1 gene.
The model file names no subsystems; reactions are grouped by the subsystem or pathway that their identifiers have in BiGG, VMH, KEGG or MetaCyc, so a group may be only a fragment of its pathway.

reaction | equation | compartment | EC | gene rule | PMID
FACOAL160: Fatty acid  CoA ligase  hexadecanoate | ATP + CoA + Hexadecanoate (n-C16:0) -> AMP + Palmitoyl-CoA (n-C16:0CoA) + Diphosphate | cytosol | 6.2.1.3 | WP_074454224.1 | -
FACOAL161: Fatty acid  CoA ligase  hexadecenoate | ATP + CoA + Hexadecenoate (n-C16:1) -> AMP + Hexadecenoyl-CoA (n-C16:1CoA) + Diphosphate | cytosol | - | WP_074454224.1 | -
FACOAL180: Fatty acid  CoA ligase  octadecanoate | ATP + CoA + Octadecanoate (n-C18:0) -> AMP + Diphosphate + Stearoyl-CoA (n-C18:0CoA) | cytosol | 6.2.1.3 | WP_074454224.1 | -
FACOAL181: Fatty acid  CoA ligase  octadecenoate | ATP + CoA + Octadecenoate (n-C18:1) -> AMP + Octadecenoyl-CoA (n-C18:1CoA) + Diphosphate | cytosol | - | WP_074454224.1 | -
FACOAL80: Fatty-acid--CoA ligase (octanoate) | ATP + CoA + Octanoate (n-C8:0) -> AMP + Octanoyl-CoA (n-C8:0CoA) + Diphosphate | cytosol | 6.2.1.3 | WP_074454224.1 | -